A KEGG organism pathway
Organism: Monodelphis domestica (gray short-tailed opossum) (Eukaryotes > Animals > Mammals > Didelphimorphia)
Projected from a reference pathway through KEGG orthologs, so not all of it need apply to this organism.

## Interactions and regulation
  GSK3B has lost its interaction with CTNNB1.
  CTNNB1 activates LEF1 group (LEF1, TCF7, TCF7L2, TCF7L1).
  LEF1 group induces expression of BIRC5, MYC and CCND1.
  KRAS activates PIK3CA group (PIK3CA, PIK3CB, PIK3R1, PIK3CD, PIK3R2, PIK3R3), RAF1/ARAF/BRAF and RALGDS.
  PIK3CA group activates AKT2/AKT1/AKT3.
  AKT2/AKT1/AKT3 phosphorylates GSK3B, BAD and CASP9.
  RAF1/ARAF/BRAF phosphorylates MAP2K2/MAP2K1.
  MAP2K2/MAP2K1 phosphorylates MAPK3/MAPK1.
  MAPK3/MAPK1 phosphorylates JUN, FOS and MYC.
  MYC induces expression of CCND1.
  FOS induces expression of CCND1.
  JUN induces expression of CCND1.
  RALGDS activates RALB/RALA.
  RALB/RALA activates RAC2 group (RAC2, RHOA, RAC1, RAC3).
  RAC2 group activates MAPK9/MAPK10.
  The complex of TGFBR1 + TGFBR2 has lost its interaction with SMAD2/SMAD3.
  SMAD2/SMAD3 binds SMAD4.
  CASP3/654275 [CASP3] activates DCC.
  DCC has lost its interaction with the complex of CASP9 + APPL1.
  The complex of CASP9 + APPL1 has lost its interaction with CASP3/654275 [CASP3].
  BAX inhibits BCL2.
  EGF activates EGFR.
  EGFR activates GRB2.
  EGFR indirectly activates PIK3CA group.
  GRB2 activates SOS2/SOS1.
  SOS2/SOS1 activates HRAS group (HRAS, KRAS, NRAS, 100022523 [NRAS]).
  HRAS group activates RAF1/ARAF/BRAF.
  RAF1/ARAF/BRAF activates MAP2K2/MAP2K1 by phosphorylation.
  MAP2K2/MAP2K1 activates MAPK3/MAPK1 by phosphorylation.
  PIK3CA group activates Phosphatidylinositol-3,4,5-trisphosphate.
  Phosphatidylinositol-3,4,5-trisphosphate activates AKT2/AKT1/AKT3.
  AKT2/AKT1/AKT3 activates MTOR.
  MTOR activates RPS6KB1/RPS6KB2/100011566 [RPS6KB].
  BCL2L11 inhibits BCL2.
  BAD inhibits BCL2.
  BBC3 inhibits BCL2.
  TP53 has lost its interaction with CDKN1A, GADD45G/GADD45B/GADD45A, BAX, BAK1, DDB2/100021792 [DDB2] and POLK.
  TGFA activates EGFR.
  EREG activates EGFR.
  AREG activates EGFR.

## Genes
  PIK3CA (100010412): phosphatidylinositol-4,5-bisphosphate 3-kinase catalytic subunit alpha [K00922; EC 2.7.1.153]
  PIK3CB (100017332): phosphatidylinositol-4,5-bisphosphate 3-kinase catalytic subunit beta [K00922; EC 2.7.1.153]
  PIK3CD (100024769): phosphatidylinositol-4,5-bisphosphate 3-kinase catalytic subunit delta [K00922; EC 2.7.1.153]
  APC (100013592): APC, WNT signaling pathway regulator [K02085]
  APC2 (100020785): APC2, WNT signaling pathway regulator [K02085]
  CTNNB1 (100022896): catenin beta 1 [K02105]
  AXIN1 (100016298): axin 1 [K02157]
  BAD (100031246): BCL2 associated agonist of cell death [K02158]
  BAX (100030412): BCL2 associated X, apoptosis regulator [K02159]
  BCL2 (100016570): BCL2, apoptosis regulator [K02161]
  CASP3 (654273): caspase 3 [K02187; EC 3.4.22.56]
  654275: caspase-3-like protein 2 [K02187; EC 3.4.22.56]
  TCF7 (100017589): transcription factor 7 (T-cell specific, HMG-box) [K02620]
  PIK3R5 (100012464): phosphoinositide-3-kinase regulatory subunit 5 [K02649]
  PIK3R1 (100019317): phosphoinositide-3-kinase regulatory subunit 1 [K02649]
  PIK3R2 (100032726): phosphoinositide-3-kinase regulatory subunit 2 [K02649]
  PIK3R3 (100616957): phosphoinositide-3-kinase regulatory subunit 3 [K02649]
  HRAS (100032921): HRas proto-oncogene, GTPase [K02833]
  GSK3B (100012447): glycogen synthase kinase 3 beta [K03083; EC 2.7.11.26]
  SOS2 (100029256): SOS Ras/Rho guanine nucleotide exchange factor 2 [K03099]
  SOS1 (100618058): SOS Ras/Rac guanine nucleotide exchange factor 1 [K03099]
  POLK (100014509): DNA polymerase kappa [K03511; EC 2.7.7.7]
  EGF (100619143): epidermal growth factor [K04357]
  EGFR (100029625): epidermal growth factor receptor [K04361; EC 2.7.10.1]
  GRB2 (100022894): growth factor receptor bound protein 2 [K04364]
  BRAF (100024057): B-Raf proto-oncogene, serine/threonine kinase [K04365; EC 2.7.11.1]
  RAF1 (100015410): Raf-1 proto-oncogene, serine/threonine kinase [K04366; EC 2.7.11.1]
  MAP2K1 (100018410): mitogen-activated protein kinase kinase 1 [K04368; EC 2.7.12.2]
  MAP2K2 (100018044): mitogen-activated protein kinase kinase 2 [K04369; EC 2.7.12.2]
  MAPK3 (100012916): mitogen-activated protein kinase 3 [K04371; EC 2.7.11.24]
  MAPK1 (100028096): mitogen-activated protein kinase 1 [K04371; EC 2.7.11.24]
  MYC (100032344): v-myc avian myelocytomatosis viral oncogene homolog [K04377]
  FOS (100018285): Fos proto-oncogene, AP-1 transcription factor subunit [K04379]
  AXIN2 (100024610): axin 2 [K04385]
  TGFBR2 (100031897): transforming growth factor beta receptor 2 [K04388; EC 2.7.11.30]
  RAC1 (100026992): ras-related C3 botulinum toxin substrate 1 (rho family, small GTP binding protein Rac1) [K04392]
  CASP9 (100027338): caspase 9 [K04399; EC 3.4.22.62]
  GADD45G (100010225): growth arrest and DNA damage inducible gamma [K04402]
  GADD45B (100014651): growth arrest and DNA damage inducible beta [K04402]
  GADD45A (100016952): growth arrest and DNA damage inducible alpha [K04402]
  MAPK9 (100028089): mitogen-activated protein kinase 9 [K04440; EC 2.7.11.24]
  MAPK10 (100618895): mitogen-activated protein kinase 10 [K04440; EC 2.7.11.24]
  JUN (100018774): Jun proto-oncogene, AP-1 transcription factor subunit [K04448]
  TP53 (497248): tumor protein p53 [K04451]
  AKT2 (100014564): AKT serine/threonine kinase 2 [K04456; EC 2.7.11.1]
  AKT1 (100019947): AKT serine/threonine kinase 1 [K04456; EC 2.7.11.1]
  AKT3 (100027373): AKT serine/threonine kinase 3 [K04456; EC 2.7.11.1]
  TCF7L1 (100030368): transcription factor 7 like 1 [K04490]
  TCF7L2 (100021451): transcription factor 7 like 2 [K04491]
  LEF1 (100011783): lymphoid enhancer binding factor 1 [K04492]
  SMAD2 (100014493): SMAD family member 2 [K04500]
  SMAD3 (100018703): SMAD family member 3 [K04500, K23605]
  SMAD4 (100010143): SMAD family member 4 [K04501]
  CCND1 (100013257): cyclin D1 [K04503]
  RHOA (100021110): ras homolog family member [K04513]
  TGFBR1 (100011507): transforming growth factor beta receptor 1 [K04674; EC 2.7.11.30]
  RPS6KB1 (100010269): ribosomal protein S6 kinase B1 [K04688; EC 2.7.11.1]
  100011566: ribosomal protein S6 kinase beta-1-like [K04688; EC 2.7.11.1]
  RPS6KB2 (100014573): ribosomal protein S6 kinase B2 [K04688; EC 2.7.11.1]
  CDKN1A (100029103): cyclin dependent kinase inhibitor 1A [K06625]
  DCC (100010164): DCC netrin 1 receptor [K06765]
  MTOR (100619675): mechanistic target of rapamycin [K07203; EC 2.7.11.1]
  KRAS (554186): KRAS proto-oncogene, GTPase [K07827]
  100022523: GTPase NRas-like [K07828]
  NRAS (554197): neuroblastoma RAS viral oncogene homolog [K07828]
  RALA (100011023): RAS like proto-oncogene [K07834]
  RALB (100010449): RAS like proto-oncogene [K07835]
  RAC2 (100017517): ras-related C3 botulinum toxin substrate 2 (rho family, small GTP binding protein Rac2) [K07860]
  RAC3 (100029873): ras-related C3 botulinum toxin substrate 3 (rho family, small GTP binding protein Rac3) [K07861]
  BIRC5 (100031079): baculoviral IAP repeat containing 5 [K08731]
  RALGDS (100017777): ral guanine nucleotide dissociation stimulator [K08732]
  APPL1 (100010013): adaptor protein, phosphotyrosine interacting with PH domain and leucine zipper 1 [K08733]
  MLH1 (100011682): mutL homolog 1 [K08734]
  MSH2 (100033358): mutS homolog 2 [K08735]
  MSH3 (100015958): mutS homolog 3 [K08736]
  MSH6 (100033356): mutS homolog 6 [K08737]
  CYCS (100010620): cytochrome c [K08738]
  100026811: cytochrome c, testis-specific-like [K08738]
  TGFA (100032790): transforming growth factor alpha [K08774]
  ARAF (100017615): A-Raf proto-oncogene, serine/threonine kinase [K08845; EC 2.7.11.1]
  AREG (100023978): amphiregulin [K09782]
  EREG (100023929): epiregulin [K09784]
  BBC3 (100020711): BCL2 binding component 3 [K10132]
  DDB2 (100016157): damage specific DNA binding protein 2 [K10140]
  100021792: DNA damage-binding protein 2-like [K10140]
  TGFB1 (100019183): transforming growth factor beta 1 [K13375]
  TGFB2 (100017548): transforming growth factor beta 2 [K13376]
  TGFB3 (100017937): transforming growth factor beta 3 [K13377]
  BAK1 (100027503): BCL2 antagonist/killer 1 [K14021]
  BCL2L11 (100033215): BCL2 like 11 [K16341]

Name of this pathway: Colorectal cancer - Monodelphis domestica (gray short-tailed opossum)
KEGG pathway mdo05210
Class: Human Diseases > Cancer: specific types

Colorectal cancer (CRC) is the second largest cause of cancer-related deaths in Western countries. CRC arises from the colorectal epithelium as a result of the accumulation of genetic alterations in defined oncogenes and tumour suppressor genes (TSG). Two major mechanisms of genomic instability have been identified in sporadic CRC progression. The first, known as chromosomal instability (CIN), results from a series of genetic changes that involve the activation of oncogenes such as K-ras and inactivation of TSG such as p53, DCC/Smad4, and APC. The second, known as microsatellite instability (MSI), results from inactivation of the DNA mismatch repair genes MLH1 and/or MSH2 by hypermethylation of their promoter, and secondary mutation of genes with coding microsatellites, such as transforming growth factor receptor II (TGF-RII) and BAX. Hereditary syndromes have germline mutations in specific genes (mutation in the tumour suppressor gene APC on chromosome 5q in FAP, mutated DNA mismatch repair genes in HNPCC).
